Pathway: Starch and sucrose metabolism - Bacillus tropicus
KEGG pathway btro00500
Organism: Bacillus tropicus (Prokaryotes > Bacteria > Bacilli > Bacillus)
Projected from a reference pathway through KEGG orthologs, so not all of it need apply to this organism.
Only part of this genome's gene assignments is listed here.
Class: Metabolism > Carbohydrate metabolism

[Glycogen biosynthesis, glucose-1P => glycogen/starch (module M00854, complete in this genome)]
1. D-Glucose 1-phosphate => UDP-glucose. UTP + D-Glucose 1-phosphate <=> Diphosphate + UDP-glucose (R00289, EC 2.7.7.9). Catalysed by UTP--glucose-1-phosphate uridylyltransferase: galU (FJR70_18580).
2. UDP-glucose => Amylose. Reaction R00292.
3. From the substrate of step 1: D-Glucose 1-phosphate => ADP-glucose. ATP + D-Glucose 1-phosphate <=> Diphosphate + ADP-glucose (R00948, EC 2.7.7.27). Catalysed by glucose-1-phosphate adenylyltransferase: glgD (FJR70_18300), glgC (FJR70_18305).
4. ADP-glucose => Amylose. ADP-glucose + Amylose <=> ADP + Amylose (R02421, EC 2.4.1.21). Catalysed by starch synthase: glgA (FJR70_18295).
5. Amylose <=> Starch (R02110, EC 2.4.1.18). Catalysed by 1,4-alpha-glucan branching enzyme: glgB (FJR70_18310).

[Glycogen degradation, glycogen => glucose-6P (module M00855, partly present)]
1. Starch => D-Glucose 1-phosphate. Starch + Orthophosphate <=> Amylose + D-Glucose 1-phosphate (R02111, EC 2.4.1.1). Catalysed by glycogen phosphorylase: glgP (FJR70_18290); pullulanase: pulA (FJR70_05535), pulA (FJR70_17350).
2. D-Glucose 1-phosphate <=> D-Glucose 6-phosphate (R08639, EC 5.4.2.2). Catalysed by phosphoglucomutase: FJR70_18585.

[Further reactions]
* D-Glucose 1-phosphate => CDP-glucose. CTP + D-Glucose 1-phosphate <=> Diphosphate + CDP-glucose (R00956, EC 2.7.7.33). Catalysed by glucose-1-phosphate cytidylyltransferase: rfbF (FJR70_02480), FJR70_06610.
* D-Glucose => D-Glucose 6-phosphate. ATP + D-Glucose <=> ADP + D-Glucose 6-phosphate (R00299, EC 2.7.1.2). Catalysed by glucokinase: glcK (FJR70_15105).
* D-Glucose 6-phosphate <=> D-Fructose 6-phosphate (R00771, EC 5.3.1.9). Catalysed by glucose-6-phosphate isomerase: FJR70_18480.
* alpha,alpha'-Trehalose 6-phosphate => D-Glucose + D-Glucose 6-phosphate. H2O + alpha,alpha'-Trehalose 6-phosphate <=> D-Glucose + D-Glucose 6-phosphate (R00837, EC 3.2.1.93). Catalysed by trehalose-6-phosphate hydrolase: treC (FJR70_25390).
* alpha,alpha-Trehalose => alpha,alpha'-Trehalose 6-phosphate. alpha,alpha-Trehalose + Protein N(pi)-phospho-L-histidine <=> alpha,alpha'-Trehalose 6-phosphate + Protein histidine (R02780, EC 2.7.1.201). Catalysed by sugar PTS system EIIA component: FJR70_20745; trehalose PTS system EIIBC or EIIBCA component: treB (FJR70_25385).
* Cellobiose => 6-Phospho-beta-D-glucosyl-(1,4)-D-glucose. Protein N(pi)-phospho-L-histidine + Cellobiose <=> Protein histidine + 6-Phospho-beta-D-glucosyl-(1,4)-D-glucose (R11172, EC 2.7.1.205). Catalysed by cellobiose PTS system EIIA component: FJR70_20165, FJR70_20190, FJR70_26335; cellobiose PTS system EIIB component: FJR70_07005, FJR70_20175, FJR70_20200, FJR70_26340; cellobiose PTS system EIIC component: FJR70_07000, celB (FJR70_20170), celB (FJR70_20195).
* 6-Phospho-beta-D-glucosyl-(1,4)-D-glucose => D-Glucose 6-phosphate + D-Glucose. 6-Phospho-beta-D-glucosyl-(1,4)-D-glucose + H2O <=> D-Glucose + D-Glucose 6-phosphate (R00839, EC 3.2.1.86). Catalysed by 6-phospho-beta-glucosidase: celF (FJR70_20160); 6-phospho-beta-glucosidase: FJR70_12135.
* Starch <=> Dextrin + Maltose (R02112, EC 3.2.1.1, 3.2.1.133). Catalysed by alpha-amylase: amyS (FJR70_10280); cyclomaltodextrinase / maltogenic alpha-amylase / neopullulanase: FJR70_13800.
* Maltose => D-Glucose. Maltose + H2O <=> 2 D-Glucose (R00028, EC 3.2.1.20). Catalysed by alpha-glucosidase: FJR70_24170.
* Maltose => Maltose 6'-phosphate. Protein N(pi)-phospho-L-histidine + Maltose <=> Protein histidine + Maltose 6'-phosphate (R04111, EC 2.7.1.208). Catalysed by sugar PTS system EIIA component: FJR70_20745; maltose PTS system EIICB or EIICBA component: FJR70_24175.
* Maltose 6'-phosphate => Maltose. Maltose 6'-phosphate + H2O <=> Maltose + Orthophosphate (R10486, EC 3.1.3.90). Catalysed by maltose 6'-phosphate phosphatase: FJR70_24180.
* Dextrin => D-Glucose. Dextrin + H2O <=> D-Glucose + Dextrin (R01791, EC 3.2.1.10). Catalysed by oligo-1,6-glucosidase: malL (FJR70_13805).
* Cyclomaltodextrin => Maltodextrin. Cyclomaltodextrin + H2O <=> Maltodextrin (R03122, EC 3.2.1.54). Catalysed by cyclomaltodextrinase / maltogenic alpha-amylase / neopullulanase: FJR70_13800.
* Maltodextrin => Maltose. Maltodextrin + H2O <=> Maltose (R11262, EC 3.2.1.1, 3.2.1.133). Catalysed by alpha-amylase: amyS; cyclomaltodextrinase / maltogenic alpha-amylase / neopullulanase: FJR70_13800.
* Sucrose => D-Glucose + D-Fructose. Sucrose + H2O <=> D-Fructose + D-Glucose (R00801, EC 3.2.1.10, 3.2.1.20). Catalysed by oligo-1,6-glucosidase: malL; alpha-glucosidase: FJR70_24170.
* Sucrose => Sucrose 6-phosphate. Sucrose + Protein N(pi)-phospho-L-histidine <=> Sucrose 6-phosphate + Protein histidine (R00811, EC 2.7.1.211). Catalysed by sucrose PTS system EIIBCA or EIIBC component: FJR70_26475.
* Isomaltose => D-Glucose. Isomaltose + H2O <=> alpha-D-Glucose + D-Glucose (R01718, EC 3.2.1.10). Catalysed by oligo-1,6-glucosidase: malL.

[Modules complete in this genome]
* Glycogen biosynthesis, glucose-1P => glycogen/starch (M00854)
